Chromatin organisation > post-translational histone modification > histone lysine methylation > class-I histone methyltransferase activities > PRC2 histone methylation complex > VRN/FIS/EMF core subcomplexes > catalytic component CLF/SWN/MEA
Oropetium thomaeum, MapMan bin assignment (PLAZA 5.0)

Identifier: 12.3.3.2.1.1.4
Parent bin: Chromatin organisation > post-translational histone modification > histone lysine methylation > class-I histone methyltransferase activities > PRC2 histone methylation complex > VRN/FIS/EMF core subcomplexes

Genes assigned to this bin (2):
- Ot_Chr10_g24043
- Ot_Chr4_gn35038
